Murein Recycling in Bacillus okuhidensis DSM 13666
Subsystem of EMBL GEMs Bacillus okuhidensis DSM 13666, a genome-scale metabolic model of Bacillus okuhidensis DSM 13666. It holds 7 reactions and 7 genes.
The model file names no subsystems; reactions are grouped by the subsystem or pathway that their identifiers have in BiGG, VMH, KEGG or MetaCyc, so a group may be only a fragment of its pathway.

1. Murein L,D-endopeptidase (murein3px3p) (periplasm) (MLDEP1pp)
   H2O + Two disacharide linked murein units, tripeptide crosslinked tripeptide (A2pm->A2pm) (middle of chain) -> Two linked disacharide tripeptide murein units (uncrosslinked, middle of chain)  (periplasm)
   Genes: FED51_RS12220 or FED51_RS08675 or sppA

2. Murein lytic transglycosylase (murein3p3p) (periplasm) (MLTGY3pp)
   Two linked disacharide tripeptide murein units (uncrosslinked, middle of chain) -> 2 N-Acetyl-D-glucosamine(anhydrous)N-Acetylmuramyl-tripeptide  (periplasm)
   Genes: FED51_RS21490

3. N-Acetyl-D-glucosamine(anhydrous)N-Acetylmuramyl-tripeptide amidase (periplasm) (AGM3PApp)
   N-Acetyl-D-glucosamine(anhydrous)N-Acetylmuramyl-tripeptide + H2O -> L-alanine-D-glutamate-meso-2,6-diaminoheptanedioate + N-Acetyl-D-glucosamine(anhydrous)N-Acetylmuramic acid  (periplasm)
   Genes: FED51_RS18720

4. Tripeptide (LalaDgluMdap) transport via ABC system (periplasm) (3PEPTabcpp)
   ATP [cytosol] + H2O [cytosol] + L-alanine-D-glutamate-meso-2,6-diaminoheptanedioate [periplasm] -> L-alanine-D-glutamate-meso-2,6-diaminoheptanedioate [cytosol] + ADP [cytosol] + H+ [cytosol] + Phosphate [cytosol]

5. L-alanyl-gamma-D-glutamyl-meso-diaminopimelate hydrolase (LADGMDH)
   L-alanine-D-glutamate-meso-2,6-diaminoheptanedioate + H2O -> Meso-2,6-Diaminoheptanedioate + L-alanine-D-glutamate  (cytosol)

6. L-alanyl-gamma-glutamate epimerase (ALAGLUE), EC 5.1.1.20
   L-alanine-D-glutamate <-> L-alanine-L-glutamate  (cytosol)
   Genes: FED51_RS15265

7. L-alanyl-gamma-L-glutamate peptidase (LALGP), EC 3.4.13.18
   L-alanine-L-glutamate + H2O -> L-Alanine + L-Glutamate  (cytosol)
   Genes: FED51_RS08030